Gluconeogenesis in Borreliella garinii PBr

Class: Carbohydrate biosynthesis. Proteins placed by automatic annotation (unreviewed entries).

Member: glucose-6-phosphate isomerase (EC 5.3.1.9). Genes: pgi (BGAPBR_0757, B7XSB8)
  alpha-D-glucose 6-phosphate = beta-D-fructose 6-phosphate [RHEA:11816]
Member: triose-phosphate isomerase (EC 5.3.1.1). Genes: tpiA (BGAPBR_0056, B7XTE3)
  D-glyceraldehyde 3-phosphate = dihydroxyacetone phosphate [RHEA:18585]
